Murein Recycling in Glycomyces arizonensis DSM 44726
Subsystem of EMBL GEMs Glycomyces arizonensis DSM 44726, a genome-scale metabolic model of Glycomyces arizonensis DSM 44726. It holds 21 reactions and 6 genes.
The model file names no subsystems; reactions are grouped by the subsystem or pathway that their identifiers have in BiGG, VMH, KEGG or MetaCyc, so a group may be only a fragment of its pathway.

reaction | equation | compartment | EC | gene rule | PMID
Murein D,D-endopeptidase (murein4px4px4p) (periplasm) | H2O + Three disacharide linked murein units (tetrapeptide crosslinked tetrapeptide (A2pm->D-ala) & tetrapeptide corsslinked tetrapeptide (A2pm->D-ala)) (middle of chain) => Three disacharide linked murein units (tetrapeptide crosslinked tetrapeptide (A2pm->D-ala), one uncrosslinked tetrapaptide) (middle of chain) | periplasm | - | WP_026923380.1 | -
Murein lytic transglycosylase (murein4px4p4p) (periplasm) | Three disacharide linked murein units (tetrapeptide crosslinked tetrapeptide (A2pm->D-ala), one uncrosslinked tetrapaptide) (middle of chain) => N-Acetyl-D-glucosamine(anhydrous)N-Acetylmuramyl-tetrapeptide + Two disacharide linked murein units, tetrapeptide corsslinked tetrapeptide (A2pm->D-ala) (middle of chain) | periplasm | - | - | -
N-Acetyl-D-glucosamine(anhydrous)N-Acetylmuramyl-tetrapeptide amidase (periplasm) | N-Acetyl-D-glucosamine(anhydrous)N-Acetylmuramyl-tetrapeptide + H2O => L-alanine-D-glutamate-meso-2,6-diaminoheptanedioate-D-alanine + N-Acetyl-D-glucosamine(anhydrous)N-Acetylmuramic acid | periplasm | - | - | -
Tetrapeptide (LalaDgluMdapDala) transport via ABC system (periplasm) | ATP [cytosol] + H2O [cytosol] + L-alanine-D-glutamate-meso-2,6-diaminoheptanedioate-D-alanine [periplasm] => L-alanine-D-glutamate-meso-2,6-diaminoheptanedioate-D-alanine [cytosol] + ADP [cytosol] + H+ [cytosol] + Phosphate [cytosol] | several | - | - | -
UDP-N-acetylmuramate:L-alanyl-gamma-D-glutamyl-meso-diaminopimelate-D-alanine ligase | L-alanine-D-glutamate-meso-2,6-diaminoheptanedioate-D-alanine + ATP + UDP-N-acetylmuramate => ADP + H+ + Phosphate + UDP-N-acetylmuramoyl-L-alanyl-D-gamma-glutamyl-meso-2,6-diaminopimelate-D-alanine | cytosol | - | - | -
UDP-N-acetylmuramoyl-L-alanyl-D-gamma-glutamyl-meso-2,6-diaminopimelate-D-alanine L,D-carboxypeptidase | H2O + UDP-N-acetylmuramoyl-L-alanyl-D-gamma-glutamyl-meso-2,6-diaminopimelate-D-alanine => D-Alanine + UDP-N-acetylmuramoyl-L-alanyl-D-gamma-glutamyl-meso-2,6-diaminopimelate | cytosol | - | WP_026923895.1 or WP_084546423.1 | -
GlcNAc-anhMurNAc tetrapeptide transport in via proton symport (periplasm) | N-Acetyl-D-glucosamine(anhydrous)N-Acetylmuramyl-tetrapeptide [periplasm] + H+ [periplasm] => N-Acetyl-D-glucosamine(anhydrous)N-Acetylmuramyl-tetrapeptide [cytosol] + H+ [cytosol] | several | - | - | -
N-Acetyl-D-glucosamine(anhydrous)N-Acetylmuramyl-tetrapeptide beta -1,4-N-acetylglucosaminidase | N-Acetyl-D-glucosamine(anhydrous)N-Acetylmuramyl-tetrapeptide + H2O => N-Acetyl-D-glucosamine + 1,6-anhydrous-N-Acetylmuramyl-tetrapeptide | cytosol | - | - | -
N-acetylglucosamine kinase | N-Acetyl-D-glucosamine + ATP => N-Acetyl-D-glucosamine 6-phosphate + ADP + H+ | cytosol | 2.7.1.59 | - | -
Anhydrous-N-Acetylmuramyl-tetrapeptide amidase | 1,6-anhydrous-N-Acetylmuramyl-tetrapeptide + H2O => L-alanine-D-glutamate-meso-2,6-diaminoheptanedioate-D-alanine + 1,6-anhydrous-N-Acetylmuramate | cytosol | - | - | -
1,6-anhydrous-N-Acetylmuramate kinase | 1,6-anhydrous-N-Acetylmuramate + ATP + H2O => N-acetylmuramate 6-phosphate + ADP + H+ | cytosol | - | - | -
Anhydrous-N-Acetylmuramyl-tetrapeptide L,D-carboxypeptidase | 1,6-anhydrous-N-Acetylmuramyl-tetrapeptide + H2O => D-Alanine + 1,6-anhydrous-N-Acetylmuramyl-tripeptide | cytosol | - | WP_026923895.1 or WP_084546423.1 | -
Anhydrous-N-Acetylmuramyl-tripeptide amidase | 1,6-anhydrous-N-Acetylmuramyl-tripeptide + H2O => L-alanine-D-glutamate-meso-2,6-diaminoheptanedioate + 1,6-anhydrous-N-Acetylmuramate | cytosol | - | - | -
UDP-N-acetylmuramate:L-alanyl-gamma-D-glutamyl-meso-diaminopimelate ligase | L-alanine-D-glutamate-meso-2,6-diaminoheptanedioate + ATP + UDP-N-acetylmuramate => ADP + H+ + Phosphate + UDP-N-acetylmuramoyl-L-alanyl-D-gamma-glutamyl-meso-2,6-diaminopimelate | cytosol | - | - | -
Murein D,D-endopeptidase (murein4px4p) (periplasm) | H2O + Two disacharide linked murein units, tetrapeptide corsslinked tetrapeptide (A2pm->D-ala) (middle of chain) => Two linked disacharide tetrapeptide murein units (uncrosslinked, middle of chain) | periplasm | - | WP_026923380.1 | -
Murein L,D-endopeptidase (murein5px3p) (periplasm) | H2O + Two disacharide linked murein units, pentapeptide corsslinked tripeptide (A2pm->A2pm) (middle of chain) => Two linked disacharide pentapeptide and tripeptide murein units (uncrosslinked, middle of chain) | periplasm | - | WP_026924096.1 or WP_026925077.1 or WP_084546733.1 | -
Murein lytic transglycosylase (murein4p3p) (periplasm) | Two linked disacharide tetrapeptide and tripeptide murein units (uncrosslinked, middle of chain) => N-Acetyl-D-glucosamine(anhydrous)N-Acetylmuramyl-tripeptide + N-Acetyl-D-glucosamine(anhydrous)N-Acetylmuramyl-tetrapeptide | periplasm | - | - | -
N-Acetyl-D-glucosamine(anhydrous)N-Acetylmuramyl-tripeptide amidase (periplasm) | N-Acetyl-D-glucosamine(anhydrous)N-Acetylmuramyl-tripeptide + H2O => L-alanine-D-glutamate-meso-2,6-diaminoheptanedioate + N-Acetyl-D-glucosamine(anhydrous)N-Acetylmuramic acid | periplasm | - | - | -
Tripeptide (LalaDgluMdap) transport via ABC system (periplasm) | ATP [cytosol] + H2O [cytosol] + L-alanine-D-glutamate-meso-2,6-diaminoheptanedioate [periplasm] => L-alanine-D-glutamate-meso-2,6-diaminoheptanedioate [cytosol] + ADP [cytosol] + H+ [cytosol] + Phosphate [cytosol] | several | - | - | -
GlcNAc-anhMurNAc tripeptide transport in via proton symport (periplasm) | N-Acetyl-D-glucosamine(anhydrous)N-Acetylmuramyl-tripeptide [periplasm] + H+ [periplasm] => N-Acetyl-D-glucosamine(anhydrous)N-Acetylmuramyl-tripeptide [cytosol] + H+ [cytosol] | several | - | - | -
N-Acetyl-D-glucosamine(anhydrous)N-Acetylmuramyl-tripeptide beta -1,4-N-acetylglucosaminidase | N-Acetyl-D-glucosamine(anhydrous)N-Acetylmuramyl-tripeptide + H2O => N-Acetyl-D-glucosamine + 1,6-anhydrous-N-Acetylmuramyl-tripeptide | cytosol | - | - | -

Genes: WP_026923895.1, WP_084546423.1, WP_026923380.1, WP_026924096.1, WP_026925077.1, WP_084546733.1